sucrose degradation III (sucrose invertase) in Schizocladia ischiensis
Subsystem of phaeogem Schizocladia ischiensis, a genome-scale metabolic model of Schizocladia ischiensis. It holds 3 reactions and 10 genes.

1. ATP:D-fructose 6-phosphotransferase
   β-D-fructofuranose + ATP -> H+ + β-D-fructofuranose 6-phosphate + ADP  (cytosol)
   Genes: (S_ischiensis_contig1_636_1) or (S_ischiensis_contig82_19930_1) or (S_ischiensis_contig55_15441_1) or (S_ischiensis_contig2_5431_1)

2. beta-D-Glucose 6-phosphate ketol-isomerase
   α-D-glucose 6-phosphate <-> β-D-fructofuranose 6-phosphate  (cytosol)
   Genes: (S_ischiensis_contig13_2923_1) or (S_ischiensis_contig10_1363_1) or (S_ischiensis_contig31_9927_1 and S_ischiensis_contig31_9928_1) or (S_ischiensis_contig31_9927_1)

3. ATP:D-glucose 6-phosphotransferase
   D-glucopyranose + ATP -> D-glucopyranose 6-phosphate + ADP + H+  (cytosol)
   Genes: (S_ischiensis_contig96_21101_1) or (S_ischiensis_contig55_15441_1) or (S_ischiensis_contig11_2108_1) or (S_ischiensis_contig1_636_1)